# Cellular respiration > glycolysis > cytosolic glycolysis

Organism: Aquilegia oxysepala
Source: MapMan bin assignment (PLAZA 5.0)

Cellular respiration > glycolysis > cytosolic glycolysis > phosphofructokinase activities (4):
Aqoxy7G01365, Aqoxy4G01055, Aqoxy5G00952, Aqoxy1G04195

Cellular respiration > glycolysis > cytosolic glycolysis > fructose-bisphosphate aldolase (FBA) (3):
Aqoxy4G02883, Aqoxy327s001, Aqoxy4G02310

Cellular respiration > glycolysis > cytosolic glycolysis > triose-phosphate isomerase (1):
Aqoxy4G02895

Cellular respiration > glycolysis > cytosolic glycolysis > glyceraldehyde 3-phosphate dehydrogenase activities (4):
Aqoxy3G01441, Aqoxy5G03533, Aqoxy7G03449, Aqoxy7G03450

Cellular respiration > glycolysis > cytosolic glycolysis > phosphoglycerate kinase (1):
Aqoxy1G01429

Cellular respiration > glycolysis > cytosolic glycolysis > phosphoglycerate mutase (2):
Aqoxy2G03187, Aqoxy5G03826

Cellular respiration > glycolysis > cytosolic glycolysis > enolase (1):
Aqoxy2G02379

Cellular respiration > glycolysis > cytosolic glycolysis > pyruvate kinase (2):
Aqoxy2G03697, Aqoxy3G04346

Identifier: 2.1.1
Parent bin: Cellular respiration > glycolysis
Child terms with annotated genes: Cellular respiration > glycolysis > cytosolic glycolysis > phosphofructokinase activities (4); Cellular respiration > glycolysis > cytosolic glycolysis > fructose-bisphosphate aldolase (FBA) (3); Cellular respiration > glycolysis > cytosolic glycolysis > triose-phosphate isomerase (1); Cellular respiration > glycolysis > cytosolic glycolysis > glyceraldehyde 3-phosphate dehydrogenase activities (4); Cellular respiration > glycolysis > cytosolic glycolysis > phosphoglycerate kinase (1); Cellular respiration > glycolysis > cytosolic glycolysis > phosphoglycerate mutase (2); Cellular respiration > glycolysis > cytosolic glycolysis > enolase (1); Cellular respiration > glycolysis > cytosolic glycolysis > pyruvate kinase (2)
